Pathway: Starch and sucrose metabolism - Camelina sativa (false flax)
KEGG pathway csat00500
Organism: Camelina sativa (false flax) (Eukaryotes > Plants > Eudicots > Mustard family)
Genes are placed on KEGG's reference pathway by orthology. The organism may not use every step.
Class: Metabolism > Carbohydrate metabolism

[Glycogen biosynthesis, glucose-1P => glycogen/starch (module M00854, complete in this genome)]
Step 1: D-Glucose 1-phosphate => UDP-glucose. UTP + D-Glucose 1-phosphate <=> Diphosphate + UDP-glucose (R00289, EC 2.7.7.9). Catalysed by UTP--glucose-1-phosphate uridylyltransferase: 104706021, 104738019, 104747976, 104767310, 104770025, 104784522.
Step 2: UDP-glucose => Amylose. Reaction R00292. No gene is listed for this step.
Step 3: From the substrate of step 1: D-Glucose 1-phosphate => ADP-glucose. ATP + D-Glucose 1-phosphate <=> Diphosphate + ADP-glucose (R00948, EC 2.7.7.27). Catalysed by glucose-1-phosphate adenylyltransferase: 104702704, 104706243, 104713610, 104716200, 104720835, 104725314, 104729229, 104735984, 104739100, APL2 (104741373), 104751815, 104754708, 104757097, 104760811, 104763426, 104770279, 104770878, 104776818.
Step 4: ADP-glucose => Amylose. Reaction R02421. No gene is listed for this step.
Step 5: Amylose <=> Starch (R02110, EC 2.4.1.18). Catalysed by 1,4-alpha-glucan branching enzyme: 104708758, 104734388, 104746448, 104765922, 104768547, 104782059, 104785392, 104785885, 104792417.

[Glycogen degradation, glycogen => glucose-6P (module M00855, partly present)]
Step 1: Starch => D-Glucose 1-phosphate. Starch + Orthophosphate <=> Amylose + D-Glucose 1-phosphate (R02111, EC 2.4.1.1). Catalysed by glycogen phosphorylase: 104711165, 104780175; 4-alpha-glucanotransferase: 104727124, 104743229, 104762653, 104785312, 104792950.
Step 2: D-Glucose 1-phosphate <=> D-Glucose 6-phosphate (R08639, EC 5.4.2.2). Catalysed by phosphoglucomutase: 104701718, 104712628, 104725688, 104726709, 104741036, 104753757, 104756684, 104761184, 104776445.

[Further reactions]
  Starch => Maltodextrin. Starch + n H2O <=> (n+1) Maltodextrin (R11261, EC 3.2.1.68). Catalysed by isoamylase: 104707219, 104719758, 104736929, 104738827, 104754453, 104760598, 104782453, 104785431, 104792833, 104792834.
  D-Glucose => D-Glucose 6-phosphate. ATP + D-Glucose <=> ADP + D-Glucose 6-phosphate (R00299, EC 2.7.1.1). Catalysed by hexokinase: 104702455, 104716335, 104717285, 104720976, 104721958, 104726569, 104730424, 104742580, 104746409, 104747912, 104758074, 104758355, 104765881, 104766855, 104777701, 104779275, 104784979, 104787315.
  D-Glucose 6-phosphate <=> D-Fructose 6-phosphate (R00771, EC 5.3.1.9). Catalysed by glucose-6-phosphate isomerase: 104717813, 104722523, 104725208, 104730990, 104760690, 104771403.
  UDP-glucose + D-Glucose 6-phosphate => alpha,alpha'-Trehalose 6-phosphate. UDP-glucose + alpha-D-Glucose 6-phosphate <=> UDP + alpha,alpha'-Trehalose 6-phosphate (R02737, EC 2.4.1.15). Catalysed by trehalose 6-phosphate synthase/phosphatase: 104712572, 104714125, 104739194, 104750872, 104756750, 104759256, 104778752.
  alpha,alpha'-Trehalose 6-phosphate => alpha,alpha-Trehalose. alpha,alpha'-Trehalose 6-phosphate + H2O <=> alpha,alpha-Trehalose + Orthophosphate (R02778, EC 3.1.3.12). Catalysed by trehalose 6-phosphate phosphatase: 104708096, 104717563, 104725656, 104727162, 104737251, 104742860, 104751703, 104751861, 104761144; trehalose 6-phosphate synthase/phosphatase: 104712572, 104714125, 104739194, 104750872, 104756750, 104759256, 104778752.
  Cellobiose => D-Glucose. Cellobiose + H2O <=> 2 D-Glucose (R00306, EC 3.2.1.21). Catalysed by beta-glucosidase: 104699900, 104699901, 104702348, 104703166, 104703625, 104706766, 104714104, 104717441, 104719207, 104722131, 104722824, 104724966, 104725980, 104728888, 104730775, 104731306, 104736476, 104736520, 104738772, 104741197, 104744460, 104745088, 104748735, 104749048, 104749328, 104750237, 104750461, 104751486, 104752709, 104753172, 104754384, 104756887, 104757986, 104758567, 104760107, 104760500, 104761473, 104764620, 104770854, 104770855, 104771643, 104776628, 104777613, 104782992, 104782995, 104784892, 104787471, 104788280, 104788281, 104788282, 104788605, 104788754, BGLU28 (104788771), 104792566, 104793389; beta-glucosidase: 104711170, 104711172, 104738075, 104768683, 104770480, 104780507, 104780514, 109124763; beta-glucosidase: 104703782, 104703783, 104714513, 104752840.
  Cellulose => Cellodextrin. Cellulose + H2O <=> Cellulose + Cellodextrin (R11307, EC 3.2.1.4). Catalysed by endoglucanase: 104704075, 104712711, 104717861, 104720810, 104720811, 104722570, 104727477, 104734723, 104737098, 104741041, 104742422, 104743122, 104750910, 104750989, 104756637, 104756687, 104758189, 104760956, 104776410, 104780251.
  Cellodextrin => Cellobiose + D-Glucose. Cellodextrin + (n-2) H2O <=> (n-2) D-Glucose + Cellobiose (R02887, EC 3.2.1.21). Catalysed by beta-glucosidase: 104699900, 104699901, 104702348, 104703166, 104703625, 104706766, 104714104, 104717441, 104719207, 104722131, 104722824, 104724966, 104725980, 104728888, 104730775, 104731306, 104736476, 104736520, 104738772, 104741197, 104744460, 104745088, 104748735, 104749048, 104749328, 104750237, 104750461, 104751486, 104752709, 104753172, 104754384, 104756887, 104757986, 104758567, 104760107, 104760500, 104761473, 104764620, 104770854, 104770855, 104771643, 104776628, 104777613, 104782992, 104782995, 104784892, 104787471, 104788280, 104788281, 104788282, 104788605, 104788754, BGLU28, 104792566, 104793389; beta-glucosidase: 104711170, 104711172, 104738075, 104768683, 104770480, 104780507, 104780514, 109124763; beta-glucosidase: 104703782, 104703783, 104714513, 104752840.
  Cellodextrin <=> Cellobiose (R11308, EC 3.2.1.4). Catalysed by endoglucanase: 104704075, 104712711, 104717861, 104720810, 104720811, 104722570, 104727477, 104734723, 104737098, 104741041, 104742422, 104743122, 104750910, 104750989, 104756637, 104756687, 104758189, 104760956, 104776410, 104780251.
  ADP-glucose => D-Glucose 1-phosphate. ADP-glucose + H2O <=> AMP + D-Glucose 1-phosphate (R00951, EC 3.6.1.21). Catalysed by ADP-sugar diphosphatase: 104707490, 104718007, 104737206.
  Starch <=> Dextrin + Maltose (R02112, EC 3.2.1.1, 3.2.1.2). Catalysed by alpha-amylase: 104722477, 104750835; beta-amylase: 104700230, 104711996, 104718638, 104718910, 104723389, 104723634, 104724891, 104731868, 104732129, 104737728, 104746962, 104749640, 104760387, 104766351, 104771744, 104783162, 104784731, 104786364, 104789351, 104793558.
  Maltose => D-Glucose + Amylose. Amylose + n D-Glucose <=> n Maltose (R05196, EC 2.4.1.25). Catalysed by 4-alpha-glucanotransferase: 104727124, 104743229, 104762653, 104785312, 104792950.
  Maltodextrin => Maltose. Maltodextrin + H2O <=> Maltose (R11262, EC 3.2.1.1, 3.2.1.2). Catalysed by alpha-amylase: 104722477, 104750835; beta-amylase: 104700230, 104711996, 104718638, 104718910, 104723389, 104723634, 104724891, 104731868, 104732129, 104737728, 104746962, 104749640, 104760387, 104766351, 104771744, 104783162, 104784731, 104786364, 104789351, 104793558.
  UDP-glucose => D-Glucose 1-phosphate. UDP-glucose + H2O <=> UMP + D-Glucose 1-phosphate (R00287, EC 3.6.1.9). Catalysed by ectonucleotide pyrophosphatase/phosphodiesterase family member 1/3: 104721900.
  UDP-glucose => Sucrose 6'-phosphate. UDP-glucose + D-Fructose 6-phosphate <=> UDP + Sucrose 6'-phosphate (R00766, EC 2.4.1.14). Catalysed by sucrose-phosphate synthase: 104705376, 104706379, 104707307, 104721265, 104736104, 104737013, 104737937, 104739022, 104754635, 104762737, 104769326, 104770411.
  Sucrose 6'-phosphate => Sucrose. Sucrose 6'-phosphate + H2O <=> Sucrose + Orthophosphate (R00805, EC 3.1.3.24). Catalysed by sucrose-6-phosphatase: 104711347, 104711786, 104712007, 104712793, 104713932, 104742656, 104758452, 104778051, 104781077, 104781293, 104781996, 104785950, 104791485, 104791699, 104792218, 104792360.
  Sucrose => D-Glucose + D-Fructose. Sucrose + H2O <=> D-Fructose + D-Glucose (R00801, EC 3.2.1.26). Catalysed by beta-fructofuranosidase: 104703876, 104705460, 104739876, 104745641, 104745642, 104755489, FRUCT5 (104758787), 104765172, 104765175, 104769428, 104771169, 104778378, 104778450; beta-fructofuranosidase: 104701071, 104701863, 104706539, 104712778, 104716650, 104716724, 104721304, 104721994, 104724343, 104729732, 104736258, 104736951, 104740971, 104742064, 104744735, 104744819, 104751044, 104756612, 104757862, 104758991, 104764256, 104764345, 104770585, 104773271, 104776388, 104777476, 104787417.
  D-Fructose => D-Fructose 6-phosphate. ATP + D-Fructose <=> ADP + D-Fructose 6-phosphate (R00760, EC 2.7.1.1, 2.7.1.4). Catalysed by hexokinase: 104702455, 104716335, 104717285, 104720976, 104721958, 104726569, 104730424, 104742580, 104746409, 104747912, 104758074, 104758355, 104765881, 104766855, 104777701, 104779275, 104784979, 104787315; fructokinase: 104700326, 104701236, 104707315, 104721162, 104725689, 104726718, 104737025, 104738350, 104739150, 104743164, 104749392, 104749721, 104750423, 104754755, 104754759, 104759090, 104761186, 104764054, 104778582, 104786480, 104787564, 104788191.
  D-Fructose + UDP-glucose => Sucrose. UDP-glucose + D-Fructose <=> UDP + Sucrose (R00806, EC 2.4.1.13). Catalysed by sucrose synthase: 104702036, 104723601, 104751189.
  Sucrose 6-phosphate => D-Fructose + D-Glucose 6-phosphate. Sucrose 6-phosphate + H2O <=> D-Fructose + D-Glucose 6-phosphate (R03921, EC 3.2.1.26). Catalysed by beta-fructofuranosidase: 104703876, 104705460, 104739876, 104745641, 104745642, 104755489, FRUCT5, 104765172, 104765175, 104769428, 104771169, 104778378, 104778450; beta-fructofuranosidase: 104701071, 104701863, 104706539, 104712778, 104716650, 104716724, 104721304, 104721994, 104724343, 104729732, 104736258, 104736951, 104740971, 104742064, 104744735, 104744819, 104751044, 104756612, 104757862, 104758991, 104764256, 104764345, 104770585, 104773271, 104776388, 104777476, 104787417.
  1,3-beta-D-Glucan => D-Glucose. 1,3-beta-D-Glucan + H2O <=> D-Glucose + 1,3-beta-D-Glucan (R00308, EC 3.2.1.39). Catalysed by glucan endo-1,3-beta-glucosidase 1/2/3: 104701221, 104710092, 104739829, 104750408, 104755438, 104770590, 104779479, 104787652, 104789925; glucan endo-1,3-beta-glucosidase 4: 104745607, 104765140, 104778052.
  beta-D-Glucoside => D-Glucose. beta-D-Glucoside + H2O <=> D-Glucose + ROH (R03527, EC 3.2.1.21). Catalysed by beta-glucosidase: 104699900, 104699901, 104702348, 104703166, 104703625, 104706766, 104714104, 104717441, 104719207, 104722131, 104722824, 104724966, 104725980, 104728888, 104730775, 104731306, 104736476, 104736520, 104738772, 104741197, 104744460, 104745088, 104748735, 104749048, 104749328, 104750237, 104750461, 104751486, 104752709, 104753172, 104754384, 104756887, 104757986, 104758567, 104760107, 104760500, 104761473, 104764620, 104770854, 104770855, 104771643, 104776628, 104777613, 104782992, 104782995, 104784892, 104787471, 104788280, 104788281, 104788282, 104788605, 104788754, BGLU28, 104792566, 104793389; beta-glucosidase: 104711170, 104711172, 104738075, 104768683, 104770480, 104780507, 104780514, 109124763; beta-glucosidase: 104703782, 104703783, 104714513, 104752840.

[Modules complete in this genome]
  Glycogen biosynthesis, glucose-1P => glycogen/starch (M00854)
